# Carotenoid biosynthesis - Gloeomargaritales cyanobacterium VI4D9
KEGG pathway gcy00906
Organism: Gloeomargaritales cyanobacterium VI4D9 (Prokaryotes > Bacteria > Cyanobacteriota > unclassified Gloeomargaritales)
The steps and any description are KEGG's general ones. This genome's genes are matched to them by orthology.
Only part of this genome's gene assignments is listed here.
Class: Metabolism > Metabolism of terpenoids and polyketides

Lycopene biosynthesis, geranylgeranyl-PP => lycopene (module M00097, complete in this genome)
Step 1: Geranylgeranyl diphosphate => Prephytoene diphosphate. 2 Geranylgeranyl diphosphate <=> Diphosphate + Prephytoene diphosphate (R02065, EC 2.5.1.32). Catalysed by 15-cis-phytoene synthase: LQF76_12095.
Step 2: Prephytoene diphosphate => 15-cis-Phytoene. Prephytoene diphosphate <=> Diphosphate + 15-cis-Phytoene (R04218, EC 2.5.1.32). Catalysed by 15-cis-phytoene synthase: LQF76_12095.
Step 3: 15-cis-Phytoene => 15,9'-dicis-Phytofluene. 15-cis-Phytoene + Plastoquinone <=> 15,9'-dicis-Phytofluene + Plastoquinol (R09653, EC 1.3.5.5). Catalysed by 15-cis-phytoene desaturase: pds (LQF76_12090).
Step 4: 15,9'-dicis-Phytofluene => 9,15,9'-tricis-zeta-Carotene. 15,9'-dicis-Phytofluene + Plastoquinone <=> 9,15,9'-tricis-zeta-Carotene + Plastoquinol (R09654, EC 1.3.5.5). Catalysed by 15-cis-phytoene desaturase: pds.
Step 5: 9,15,9'-tricis-zeta-Carotene <=> 9,9'-dicis-zeta-Carotene (R09655, EC 5.2.1.12). Catalysed by zeta-carotene isomerase: LQF76_13525.
Step 6: 9,9'-dicis-zeta-Carotene => 7,9,9'-tricis-Neurosporene. 9,9'-dicis-zeta-Carotene + Quinone <=> 7,9,9'-tricis-Neurosporene + Hydroquinone (R09656, EC 1.3.5.6). Catalysed by zeta-carotene desaturase: zds (LQF76_09275).
Step 7: 7,9,9'-tricis-Neurosporene => 7,9,7',9'-tetracis-Lycopene. 7,9,9'-tricis-Neurosporene + Quinone <=> 7,9,7',9'-tetracis-Lycopene + Hydroquinone (R09658, EC 1.3.5.6). Catalysed by zeta-carotene desaturase: zds.
Step 8: 7,9,7',9'-tetracis-Lycopene <=> Lycopene (R07512, EC 5.2.1.13). Catalysed by prolycopene isomerase: crtH (LQF76_08135).
Step 9: From the product of step 2: 15-cis-Phytoene => all-trans-Phytofluene. Reaction R09692.
Step 10: all-trans-Phytofluene => all-trans-zeta-Carotene. all-trans-Phytofluene + Acceptor <=> all-trans-zeta-Carotene + Reduced acceptor (R04787, EC 1.3.5.5). Catalysed by 15-cis-phytoene desaturase: pds.
Step 11: all-trans-zeta-Carotene => all-trans-Neurosporene. all-trans-zeta-Carotene + Reduced acceptor + Oxygen <=> all-trans-Neurosporene + 2 H2O + Acceptor (R04798, EC 1.3.5.6). Catalysed by zeta-carotene desaturase: zds.
Step 12: all-trans-Neurosporene => Lycopene. all-trans-Neurosporene + Reduced acceptor + Oxygen <=> Lycopene + Acceptor + 2 H2O (R04800, EC 1.3.5.6). Catalysed by zeta-carotene desaturase: zds.

Zeaxanthin biosynthesis, lycopene => beta-carotene => zeaxanthin (module M01045, partly present)
Step 1: Lycopene <=> gamma-Carotene (R05341, EC 5.5.1.19). Catalysed by lycopene cyclase CruA: LQF76_10735; lycopene cyclase CruP: LQF76_05530.
Step 2: gamma-Carotene <=> beta-Carotene (R03824, EC 5.5.1.19). Catalysed by lycopene cyclase CruA: LQF76_10735; lycopene cyclase CruP: LQF76_05530.
Step 3: beta-Carotene => beta-Cryptoxanthin. Reaction R07558.
Step 4: beta-Cryptoxanthin => Zeaxanthin. Reaction R07559.

Further reactions
* Prephytoene diphosphate => 15-cis-Phytoene. Prephytoene diphosphate <=> all-trans-Phytoene + Diphosphate (R07270, EC 2.5.1.32). Catalysed by 15-cis-phytoene synthase: LQF76_12095.
* 15-cis-Phytoene => all-trans-Phytofluene. all-trans-Phytoene + Acceptor <=> all-trans-Phytofluene + Reduced acceptor (R04786, EC 1.3.5.5). Catalysed by 15-cis-phytoene desaturase: pds.
* gamma-Carotene => Chlorobactene. gamma-Carotene + 2 Acceptor <=> Chlorobactene + 2 Reduced acceptor (R07541, EC 1.3.99.39). Catalysed by carotenoid phi-ring synthase / carotenoid chi-ring synthase: LQF76_11155.
* beta-Carotene => beta-Isorenieratene. beta-Carotene + 2 Acceptor <=> beta-Isorenieratene + 2 Reduced acceptor (R07857, EC 1.3.99.39). Catalysed by carotenoid phi-ring synthase / carotenoid chi-ring synthase: LQF76_11155.
* beta-Isorenieratene => Isorenieratene. beta-Isorenieratene + 2 Acceptor <=> Isorenieratene + 2 Reduced acceptor (R07858, EC 1.3.99.39). Catalysed by carotenoid phi-ring synthase / carotenoid chi-ring synthase: LQF76_11155.

Modules complete in this genome
* Lycopene biosynthesis, geranylgeranyl-PP => lycopene (M00097)
